One subsystem of EMBL GEMs Oceanicaulis alexandrii DSM 11625, a genome-scale metabolic model of Oceanicaulis alexandrii DSM 11625: 18 reactions and 14 genes.
The model file names no subsystems; reactions are grouped by the subsystem or pathway that their identifiers have in BiGG, VMH, KEGG or MetaCyc, so a group may be only a fragment of its pathway.

1. Acetolactate synthase, EC 2.2.1.6
   H+ + 2 Pyruvate => (S)-2-Acetolactate + CO2  (cytosol)
   Genes: WP_022702152.1

2. Ketol-acid reductoisomerase (2,3-dihydroxy-3-methylbutanoate), EC 1.1.1.86
   (R)-2,3-Dihydroxy-3-methylbutanoate + NADP+ <=> (S)-2-Acetolactate + H+ + NADPH  (cytosol)
   Genes: WP_022700584.1 or WP_028284491.1

3. Dihydroxy-acid dehydratase (2,3-dihydroxy-3-methylbutanoate), EC 4.2.1.9
   (R)-2,3-Dihydroxy-3-methylbutanoate => 3-Methyl-2-oxobutanoate + H2O  (cytosol)
   Genes: WP_022700590.1

4. 2-isopropylmalate synthase, EC 2.3.3.13
   3-Methyl-2-oxobutanoate + Acetyl-CoA + H2O => 3-Carboxy-3-hydroxy-4-methylpentanoate + CoA + H+  (cytosol)
   Genes: WP_022700581.1

5. 2-isopropylmalate hydratase, EC 4.2.1.33
   2-Isopropylmaleate + H2O <=> 3-Carboxy-3-hydroxy-4-methylpentanoate  (cytosol)
   Genes: WP_022700578.1 or (WP_022700578.1 and WP_022700579.1)

6. Valine dehydrogenase, EC 1.4.1.23, 1.4.1.9
   H2O + NAD+ + L-Valine <=> 3-Methyl-2-oxobutanoate + H+ + NADH + Ammonium  (cytosol)
   Genes: WP_022701860.1

7. Valine transaminase, EC 2.6.1.6
   2-Oxoglutarate + L-Valine <=> 3-Methyl-2-oxobutanoate + L-Glutamate  (cytosol)
   Genes: WP_022700580.1 or WP_022701481.1 or WP_022701631.1

8. Isoleucine transaminase, EC 2.6.1.42
   2-Oxoglutarate + L-Isoleucine <=> (S)-3-Methyl-2-oxopentanoate + L-Glutamate  (cytosol)
   Genes: WP_022700580.1 or WP_022701481.1

9. Leucine transaminase, EC 2.6.1.67
   2-Oxoglutarate + L-Leucine <=> 4-Methyl-2-oxopentanoate + L-Glutamate  (cytosol)
   Genes: WP_022701481.1 or WP_022701631.1

10. Leucine transaminase (irreversible), EC 2.6.1.67
   4-Methyl-2-oxopentanoate + L-Glutamate => 2-Oxoglutarate + L-Leucine  (cytosol)
   Genes: WP_022700580.1

11. L leucine dehydrogenase, EC 1.4.1.9
   H2O + L-Leucine + NAD+ <=> 4-Methyl-2-oxopentanoate + H+ + NADH + Ammonium  (cytosol)
   Genes: WP_022701860.1

12. 3-isopropylmalate dehydrogenase, EC 1.1.1.85
   3-Carboxy-2-hydroxy-4-methylpentanoate + NAD+ => 3-Carboxy-4-methyl-2-oxopentanoate + H+ + NADH  (cytosol)
   Genes: WP_022700577.1

13. 2-Oxo-4-methyl-3-carboxypentanoate decarboxylation, EC 1.1.1.85
   3-Carboxy-4-methyl-2-oxopentanoate + H+ => 4-Methyl-2-oxopentanoate + CO2  (cytosol)
   Genes: WP_022700577.1 (can also be spontaneous)

14. 3-isopropylmalate dehydratase, EC 4.2.1.33
   3-Carboxy-2-hydroxy-4-methylpentanoate <=> 2-Isopropylmaleate + H2O  (cytosol)
   Genes: WP_022700578.1 or (WP_022700578.1 and WP_022700579.1)

15. L-threonine deaminase, EC 4.3.1.19
   L-Threonine => 2-Oxobutanoate + Ammonium  (cytosol)
   Genes: WP_022699480.1 or WP_022702163.1

16. 2-aceto-2-hydroxybutanoate synthase, EC 2.2.1.6
   2-Oxobutanoate + H+ + Pyruvate => (S)-2-Aceto-2-hydroxybutanoate + CO2  (cytosol)

17. Ketol-acid reductoisomerase (2-Acetolactate), EC 1.1.1.86
   (S)-2-Aceto-2-hydroxybutanoate + H+ + NADPH <=> (R)-2,3-Dihydroxy-3-methylpentanoate + NADP+  (cytosol)
   Genes: WP_022700584.1 or WP_028284491.1

18. Dihydroxy-acid dehydratase (2,3-dihydroxy-3-methylpentanoate), EC 4.2.1.9
   (R)-2,3-Dihydroxy-3-methylpentanoate => (S)-3-Methyl-2-oxopentanoate + H2O  (cytosol)
   Genes: WP_022700590.1

Genes: WP_022702152.1, WP_022700590.1, WP_022700580.1, WP_022701481.1, WP_022700577.1, WP_022700578.1, WP_022700579.1, WP_022700581.1, WP_022700584.1, WP_028284491.1, WP_022701631.1, WP_022701860.1, WP_022699480.1, WP_022702163.1

Subsystem: Valine, leucine, and isoleucine metabolism